Organism: Streptomyces seoulensis. Proteins placed by automatic annotation (unreviewed entries).

Sub-pathway: S-adenosyl-L-methionine from L-methionine
Step 1 of 1: methionine adenosyltransferase (EC 2.5.1.6). Genes: metK (D0Z67_01800, A0A4P6TPS4), metK (D0Z67_04265, A0A4P6TS87), metK (D0Z67_23780, A0A4P6U1Z6)
  L-methionine + ATP + H2O = S-adenosyl-L-methionine + phosphate + diphosphate [RHEA:21080]

Pathway: S-adenosyl-L-methionine biosynthesis (amino-acid biosynthesis) in Streptomyces seoulensis.
